Organism: Capsicum annuum
Source: MapMan bin assignment (PLAZA 5.0)

Genes assigned to this bin (5):
CAN.G285.10, CAN.G530.5, CAN.G530.6, CAN.G732.11, CAN.G732.12

MapMan bin: Lipid metabolism > fatty acid biosynthesis > plastidial fatty acid synthase (ptFAS) system > ketoacyl-ACP synthase (ptKAS) activities > ketoacyl-ACP synthase III
Identifier: 5.1.4.2.3
Parent bin: Lipid metabolism > fatty acid biosynthesis > plastidial fatty acid synthase (ptFAS) system > ketoacyl-ACP synthase (ptKAS) activities
